Riboflavin metabolism in Hymenobacter sedentarius DG5B
Subsystem of EMBL GEMs Hymenobacter sedentarius DG5B, a genome-scale metabolic model of Hymenobacter sedentarius DG5B. It holds 3 reactions and 3 genes.
The model file names no subsystems; reactions are grouped by the subsystem or pathway that their identifiers have in BiGG, VMH, KEGG or MetaCyc, so a group may be only a fragment of its pathway.

reaction | equation | compartment | EC | gene rule | PMID
ACP1_FMN: ACP1 FMN | FMN + H2O => Phosphate + Riboflavin | cytosol | 3.1.3.2 | WP_068194651.1 | -
GTPCII: GTP cyclohydrolase II | GTP + 3 H2O => Formate + 2 H+ + Diphosphate + 2 5 Diamino 6 hydroxy 4 5 phosphoribosylamino pyrimidine | cytosol | - | WP_068195265.1 | -
DHPPDA: Diaminohydroxyphosphoribosylaminopyrimidine deaminase | H+ + H2O + 2 5 Diamino 6 hydroxy 4 5 phosphoribosylamino pyrimidine => 5-Amino-6-(5'-phosphoribosylamino)uracil + Ammonium | cytosol | - | WP_068191405.1 | -

Genes: WP_068194651.1, WP_068191405.1, WP_068195265.1